Fatty acid beta-oxidation in Nocardia pseudobrasiliensis

Class: Lipid metabolism. Proteins placed by automatic annotation (unreviewed entries).

Member: enoyl-CoA hydratase (EC 4.2.1.17); 3-hydroxyacyl-CoA dehydrogenase (EC 1.1.1.35). Genes: DFR76_105211 (A0A370I583)
  a (3S)-3-hydroxyacyl-CoA = a (2E)-enoyl-CoA + H2O [RHEA:16105]
  a (3S)-3-hydroxyacyl-CoA + NAD(+) = a 3-oxoacyl-CoA + NADH + H(+) [RHEA:22432]
  a 4-saturated-(3S)-3-hydroxyacyl-CoA = a (3E)-enoyl-CoA + H2O [RHEA:20724]
Member: 3-hydroxyacyl-CoA dehydrogenase (EC 1.1.1.35). Genes: DFR76_102326 (A0A370IB21)
  a (3S)-3-hydroxyacyl-CoA + NAD(+) = a 3-oxoacyl-CoA + NADH + H(+) [RHEA:22432]
Other members. Genes: DFR76_105367 (A0A370I9F3), DFR76_101411 (A0A370IDT7)
